Polypeptide chain elongation in Nitrosomonas aestuarii

Class: Protein biosynthesis. Proteins placed by automatic annotation (unreviewed entries).

Other members. Genes: efp (SAMN05216302_100212, A0A1I3XNW6)
